# Glycoside Hydrolase family GH25

CAZy family.
Mechanism: Retaining (inferred) e
3D Structure Status: ( β / α ) 5 ( β ) 3 TIM-like
Catalytic Nucleophile/Base: Asp
Catalytic Proton Donor: Glu

Activities (name, then the residues and bonds around the reacting bond, then the reactant):
EC 3.2.1.17: peptidoglycan endo-b-1,4-N-acetylmuramidase bDGlcpNAc 1,4 bDMurpNAc 1,4 bDGlcpNAc 1,4 bDMurpNAc H2O
Characterized enzymes:
lysozyme (BA3501;BaGH25c), EC 3.2.1.17 - Bacillus anthracis str. Ames; GenBank AAP27267.1; UniProt A0A3P1U4Q1, A0A6L7H2K3, Q81YN8; PDB 2WAG
bacteriolytic enzyme (PlyPH;BA2805), EC 3.2.1.17 - Bacillus anthracis str. Ames; GenBank AAP26640.1; UniProt A0A2P0HFC3, A0A6L8NZR3, A0AAC8SCM6, Q81PJ7
lysozyme CH/muramidase (CAC0554), EC 3.2.1.17 - Clostridium acetobutylicum ATCC 824; GenBank AAA23250.1; UniProt P34020
lyzozyme (SleM), EC 3.2.1.17 - Clostridium perfringens S40; GenBank BAA20125.1; UniProt O06496; PDB 5JIP
lysozyme (CPE1314), EC 3.2.1.17 - Clostridium perfringens str. 13; GenBank BAB81020.1; UniProt I1SBA5, O06496
N-acetylmuramidase (AtlC;EF1992), EC 3.2.1.17 - Enterococcus faecalis V583; GenBank AAO81737.1; UniProt Q833G2
N-acetylmuramidase (AtlB;EF0355), EC 3.2.1.17 - Enterococcus faecalis V583; GenBank AAO80218.1; UniProt Q838S8
lysozyme (LysL), EC 3.2.1.17 - Lactococcus lactis subsp. lactis; GenBank CAA10710.1; UniProt Q9ZEK6
cell wall lytic enzyme (LysA), EC 3.2.1.17 - Limosilactobacillus fermentum BR11; GenBank AAS57574.1; UniProt Q64J93
autolysin (AtlA), EC 3.2.1.17 - Streptococcus criceti E49; GenBank BAH11115.1; UniProt B7X9H1
autolysin (AmL), EC 3.2.1.17 - Streptococcus mutans C67-1; GenBank BAF03559.1; UniProt Q0KK88
β-1,4-N-acetylmuramidase (LytC), EC 3.2.1.17 - Streptococcus pneumoniae M31; GenBank CAA08765.1; UniProt Q9Z4J8
autolytic lysozyme (LytC;spr1431), EC 3.2.1.17 - Streptococcus pneumoniae R6; GenBank AAL00235.1; UniProt Q8DP07; PDB 2WW5, 2WWC, 2WWD
lysozyme (Cellosyl), EC 3.2.1.17 - Streptomyces coelicolor MULLER 1JFX[A]
lysozyme CH / M1 (M1L; ACM), EC 3.2.1.17 - Streptomyces globisporus ATCC 21553; GenBank AAA26687.1; UniProt P25310
GH25 muramidase, EC 3.2.1.17 - Arcopilus cupreus; GenBank QNJ46215.1; UniProt A0A7S6K784
GH25 muramidase, EC 3.2.1.17 - Ascobolus sp.; GenBank QNJ46252.1; UniProt A0A7S6G7K8
GH25 muramidase, EC 3.2.1.17 - Ascobolus sp.; GenBank QNJ46241.1; UniProt A0A7S6G7X6
GH25 muramidase, EC 3.2.1.17 - Aspergillus deflectus; GenBank QNJ46212.1; UniProt A0A7S6K3Z8
GH25 muramidase, EC 3.2.1.17 - Aspergillus inflatus; GenBank QNJ46248.1; UniProt A0A7S6G7I7
lysozyme (AN6470.2), EC 3.2.1.17 - Aspergillus nidulans FGSC A4; GenBank EAA58492.1; UniProt A0A1U8QG74, C8V058, G5EAV9, Q5AZ10
GH25 muramidase, EC 3.2.1.17 - Aspergillus sp.; GenBank QNJ46219.1; UniProt A0A7S6G7I4
GH25 muramidase, EC 3.2.1.17 - Blackwellomyces cardinalis; GenBank QNJ46231.1; UniProt A0A7S6K8D4
lysozyme CH, EC 3.2.1.17 - Chalara sp. P00721
GH25 muramidase, EC 3.2.1.17 - Coniochaeta sp.; GenBank QNJ46234.1; UniProt A0A7S6G7I9
GH25 muramidase, EC 3.2.1.17 - Coniothyrium sp.; GenBank QNJ46242.1; UniProt A0A7S6K403
GH25 muramidase, EC 3.2.1.17 - Cordyceps farinosa; GenBank QNJ46225.1; UniProt A0A7S6G7J0
GH25 muramidase, EC 3.2.1.17 - Curreya sp.; GenBank QNJ46240.1; UniProt A0A7S6G7J7
GH25 muramidase, EC 3.2.1.17 - Daldinia fissa; GenBank QNJ46235.1; UniProt A0A7S6G7S9
GH25 muramidase, EC 3.2.1.17 - Deconica coprophila; GenBank QNJ46222.1; UniProt A0A7S6G7J2
lysozyme 1 (EHI_199110), EC 3.2.1.17 - Entamoeba histolytica HM-1:IMSS; GenBank EAL47908.1; UniProt C4LWV6, Q27650
GH25 muramidase, EC 3.2.1.17 - Flammulina velutipes KACC42780; GenBank QNJ46237.1; UniProt A0A7S6G7K2
GH25 muramidase, EC 3.2.1.17 - Hamigera paravellanea; GenBank QNJ46238.1; UniProt A0A7S6G7I8
GH25 muramidase, EC 3.2.1.17 - Hypholoma polytrichi; GenBank QNJ46260.1; UniProt A0A7S6K794
GH25 muramidase, EC 3.2.1.17 - Hypoxylon sp.; GenBank QNJ46254.1; UniProt A0A7S6K8W7
GH25 muramidase, EC 3.2.1.17 - Hypoxylon sp.; GenBank QNJ46255.1; UniProt A0A7S6G7K5
GH25 muramidase, EC 3.2.1.17 - Lecanicillium sp.; GenBank QNJ46224.1; UniProt A0A7S6K8V9
GH25 muramidase, EC 3.2.1.17 - Lecanicillium sp.; GenBank QNJ46223.1; UniProt A0A7S6G7H9
GH25 muramidase, EC 3.2.1.17 - Lecanicillium sp.; GenBank QNJ46227.1; UniProt A0A7S6K400
GH25 muramidase, EC 3.2.1.17 - Malbranchea flava; GenBank QNJ46229.1; UniProt A0A7S6G7W8
GH25 muramidase, EC 3.2.1.17 - Metapochonia bulbillosa; GenBank QNJ46239.1; UniProt A0A7S6K8W3
GH25 muramidase, EC 3.2.1.17 - Metarhizium sp.; GenBank QNJ46249.1; UniProt A0A7S6G7J9
GH25 muramidase, EC 3.2.1.17 - Mucoromycotina sp.; GenBank QNJ46253.1; UniProt A0A7S6G7K0
GH25 muramidase, EC 3.2.1.17 - Neurospora cratophora; GenBank QNJ46256.1; UniProt A0A7S6G7Y0
GH25 muramidase, EC 3.2.1.17 - Onygena equina; GenBank QNJ46220.1; UniProt A0A7S6G7S4
GH25 muramidase, EC 3.2.1.17 - Paecilomyces sp. (in: Hypocreales); GenBank QNJ46217.1; UniProt A0A7S6G7W1
GH25 muramidase, EC 3.2.1.17 - Paecilomyces sp. (in: Hypocreales); GenBank QNJ46218.1; UniProt A0A7S6G7H1
GH25 muramidase, EC 3.2.1.17 - Paracremonium inflatum; GenBank QNJ46245.1; UniProt A0A7S6K789
GH25 muramidase, EC 3.2.1.17 - Parengyodontium album; GenBank QNJ46230.1; UniProt A0A7S6K785
GH25 muramidase, EC 3.2.1.17 - Penicillium citrinum; GenBank QNJ46221.1; UniProt A0A7S6G7I3
GH25 muramidase, EC 3.2.1.17 - Penicillium sp. qii; GenBank QNJ46228.1; UniProt A0A7S6K840
GH25 muramidase, EC 3.2.1.17 - Podospora bulbillosa; GenBank QNJ46214.1; UniProt A0A7S6G7V7
GH25 muramidase, EC 3.2.1.17 - Poronia punctata; GenBank QNJ46210.1; UniProt A0A7S6G7I2
GH25 muramidase, EC 3.2.1.17 - Poronia punctata; GenBank QNJ46209.1; UniProt A0A7S6K8V3
GH25 muramidase, EC 3.2.1.17 - Protostropharia semiglobata; GenBank QNJ46257.1; UniProt A0A7S6K406
GH25 muramidase, EC 3.2.1.17 - Protostropharia semiglobata; GenBank QNJ46258.1; UniProt A0A7S6K850
GH25 muramidase, EC 3.2.1.17 - Protostropharia semiglobata; GenBank QNJ46259.1; UniProt A0A7S6G7Y2
GH25 muramidase, EC 3.2.1.17 - Purpureocillium lilacinum; GenBank QNJ46232.1; UniProt A0A179GAU8
GH25 muramidase, EC 3.2.1.17 - Pycnidiophora sp.; GenBank QNJ46213.1; UniProt A0A7S6K835
GH25 muramidase, EC 3.2.1.17 - Rhizomucor pusillus; GenBank QNJ46208.1; UniProt A0A7S6G7H2
GH25 muramidase, EC 3.2.1.17 - Rosellinia sp.; GenBank QNJ46236.1; UniProt A0A7S6G7J1
GH25 muramidase, EC 3.2.1.17 - Sesquicillium rossmaniae; GenBank QNJ46247.1; UniProt A0A7S6G7X5
GH25 muramidase, EC 3.2.1.17 - Simplicillium obclavatum; GenBank QNJ46250.1; UniProt A0A7S6G7T6
GH25 muramidase (AaMur), EC 3.2.1.17 - Sodiomyces alcalophilus JCM 7366; GenBank QNJ46261.1; UniProt A0A7S6K8E4; PDB 6ZM8
GH25 muramidase, EC 3.2.1.17 - Sporormia fimetaria; GenBank QNJ46216.1; UniProt A0A7S6K8C8
GH25 muramidase, EC 3.2.1.17 - Thermoascus aurantiacus; GenBank QNJ46251.1; UniProt A0A7S6G7K1
GH25 muramidase, EC 3.2.1.17 - Thermomucor indicae-seudaticae; GenBank QNJ46226.1; UniProt A0A7S6G7W7
GH25 muramidase (TzMur), EC 3.2.1.17 - Trichobolus zukalii; GenBank QNJ46207.1; UniProt A0A7S6G7I6; PDB 6ZMV
GH25 muramidase, EC 3.2.1.17 - Umbelopsis westeae; GenBank QNJ46233.1; UniProt A0A7S6G7H8
GH25 muramidase, EC 3.2.1.17 - Westerdykella sp.; GenBank QNJ46244.1; UniProt A0A7S6G7X7
GH25 muramidase, EC 3.2.1.17 - Xylariaceae sp.; GenBank QNJ46246.1; UniProt A0A7S6K8D9
GH25 muramidase, EC 3.2.1.17 - Yunnania penicillata; GenBank QNJ46243.1; UniProt A0A7S6K843
GH25 muramidase, EC 3.2.1.17 - Zopfiella sp.; GenBank QNJ46211.1; UniProt A0A7S6G7W5
lysin (PlyB), EC 3.2.1.17 - Bacteriophage sp. BcpI 2NW0[B]
endolysin (CTP1L;phiCTP1_gp29), EC 3.2.1.17 - Clostridium phage phiCTP1; GenBank ADL40330.1; UniProt D9ZNF3; PDB 5A6S
muramidase / endolysin (Psm;CPR_C0050), EC 3.2.1.17 - Clostridium perfringens SM101; GenBank ABG87925.1; UniProt Q0SPG7; PDB 4KRT, 4KRU
endolysin (Mur-LH), EC 3.2.1.17 - Lactobacillus phage f-0303; GenBank AAQ06663.1; UniProt Q71JA9
endolysin (Mur), EC 3.2.1.17 - Lactobacillus phage LL-H; GenBank AAC00557.1; UniProt Q38359
lysozyme CH, EC 3.2.1.17 - Lactobacillus phage mv1; GenBank AAA32264.1; UniProt P33486
lysin (Lys), EC 3.2.1.17 - Lactobacillus phage phiadh; GenBank CAB52540.1; UniProt Q38317
endolysin (Lyb5), EC 3.2.1.17 - Lactobacillus phage phiPYB5; GenBank ABP88927.1; UniProt A5A5E0
peptidoglycan endolysin, EC 3.2.1.17 - Streptococcus phage B30; GenBank AAN28166.2; UniProt Q8HA43
lysozyme / endolysin / muramidase (Cpl-7;Cpl7), EC 3.2.1.17 - Streptococcus phage CP-7; GenBank AAA72844.2; UniProt A0A068YG91, P19385
lysozyme, EC 3.2.1.17 - Streptococcus phage CP-9; GenBank AAA72845.1; UniProt P19386
lysozyme (Cpl1;Cpl-1), EC 3.2.1.17 - Streptococcus phage Cp1; GenBank AAA32204.1; UniProt P15057; PDB 1H09, 1OBA, 2IXU, 2IXV, 2J8F, 2J8G